Cell cycle organisation > DNA replication > elongation > DNA-tracking platform > PCNA sliding clamp loader complex > component RFC2
Helianthus annuus, MapMan bin assignment (PLAZA 5.0)

Identifier: 13.2.3.4.2.2
Parent bin: Cell cycle organisation > DNA replication > elongation > DNA-tracking platform > PCNA sliding clamp loader complex

Genes assigned to this bin (1):
- HanXRQChr06g0165451
